One subsystem of EMBL GEMs Actinoplanes rectilineatus NRRL B 16090, a genome-scale metabolic model of Actinoplanes rectilineatus NRRL B 16090: 125 reactions and 140 genes.
The model file names no subsystems; reactions are grouped by the subsystem or pathway that their identifiers have in BiGG, VMH, KEGG or MetaCyc, so a group may be only a fragment of its pathway.

- 5'-Deoxyadenosine + H2O → 5'-deoxyribose + Adenine in the cytosol. 5'-deoxyadenosine nuclosidase, no gene assigned.
- 4-amino-4-deoxychorismate → 4-Aminobenzoate + H+ + Pyruvate in the cytosol. 4-aminobenzoate synthase (EC 4.1.3.38), encoded by WP_045747833.1.
- 4-Aminobenzoate + 6-hydroxymethyl-dihydropterin pyrophosphate → Dihydropteroate + Diphosphate in the cytosol. Dihydropteroate synthase (EC 2.5.1.15), encoded by WP_063775537.1 or WP_083449288.1.
- ATP + Dihydropteroate + L-Glutamate → ADP + 7,8-Dihydrofolate + H+ + Phosphate in the cytosol. Dihydrofolate synthase (EC 6.3.2.17), encoded by WP_045748444.1.
- 7,8-Dihydrofolate + H+ + NADPH ⇌ NADP+ + 5,6,7,8-Tetrahydrofolate in the cytosol. Dihydrofolate reductase (EC 1.5.1.3), encoded by WP_045743068.1.
- Glyceraldehyde 3-phosphate + H+ + Pyruvate → CO2 + 1-deoxy-D-xylulose 5-phosphate in the cytosol. 1-deoxy-D-xylulose 5-phosphate synthase (EC 2.2.1.7), encoded by WP_045743086.1.
- 1-deoxy-D-xylulose 5-phosphate + H+ + NADPH → 2-C-methyl-D-erythritol 4-phosphate + NADP+ in the cytosol. 1-deoxy-D-xylulose reductoisomerase (EC 1.1.1.267), encoded by WP_045741449.1.
- 2-C-methyl-D-erythritol 4-phosphate + CTP + H+ → 4-(cytidine 5'-diphospho)-2-C-methyl-D-erythritol + Diphosphate in the cytosol. 2-C-methyl-D-erythritol 4-phosphate cytidylyltransferase (EC 2.7.7.60), encoded by WP_045744537.1.
- 4-(cytidine 5'-diphospho)-2-C-methyl-D-erythritol + ATP → 2-phospho-4-(cytidine 5'-diphospho)-2-C-methyl-D-erythritol + ADP + H+ in the cytosol. 4-(cytidine 5'-diphospho)-2-C-methyl-D-erythritol kinase (EC 2.7.1.148), encoded by WP_045740066.1.
- 2-phospho-4-(cytidine 5'-diphospho)-2-C-methyl-D-erythritol → 2-C-methyl-D-erythritol 2,4-cyclodiphosphate + CMP in the cytosol. 2-C-methyl-D-erythritol 2,4-cyclodiphosphate synthase (EC 4.6.1.12), encoded by WP_045744490.1.
- 2-C-methyl-D-erythritol 2,4-cyclodiphosphate + NADH → 1-hydroxy-2-methyl-2-(E)-butenyl 4-diphosphate + H2O + NAD+ in the cytosol. 2C-methyl-D-erythritol 2,4 cyclodiphosphate dehydratase, encoded by WP_045741547.1.
- H+ + 1-hydroxy-2-methyl-2-(E)-butenyl 4-diphosphate + NADH → Dimethylallyl diphosphate + H2O + NAD+ in the cytosol. 1-hydroxy-2-methyl-2-(E)-butenyl 4-diphosphate reductase (dmpp) (EC 1.17.1.2), encoded by WP_045741291.1 or WP_045746947.1.
- Dimethylallyl diphosphate + Isopentenyl diphosphate → Geranyl diphosphate + Diphosphate in the cytosol. Dimethylallyltranstransferase (EC 2.5.1.1), encoded by WP_045740499.1 or WP_045742619.1 or WP_052720824.1.
- Geranyl diphosphate + Isopentenyl diphosphate → Farnesyl diphosphate + Diphosphate in the cytosol. Geranyltranstransferase (EC 2.5.1.10), encoded by WP_045740499.1 or WP_045742619.1 or WP_045742620.1 or WP_045744365.1 or WP_052720824.1.
- Farnesyl diphosphate + 5 Isopentenyl diphosphate → All-trans-Octaprenyl diphosphate + 5 Diphosphate in the cytosol. Octaprenyl pyrophosphate synthase (EC 2.5.1.90), encoded by WP_045740499.1 or WP_045742816.1.
- 1,4-Dihydroxy-2-naphthoate + H+ + All-trans-Octaprenyl diphosphate → 2-Demethylmenaquinol 8 + CO2 + Diphosphate in the cytosol. 1,4-dihydroxy-2-naphthoate octaprenyltransferase (EC 2.5.1.74), encoded by WP_045740455.1 and WP_045740458.1.
- 2-Demethylmenaquinol 8 + S-Adenosyl-L-methionine → S-Adenosyl-L-homocysteine + H+ + Menaquinol 8 in the cytosol. S-adenosylmethione:2-demthylmenaquinole methyltransferase (menaquinone 8) (EC 2.1.1.163), encoded by WP_045743502.1 or WP_045746325.1 or WP_045747960.1.
- Isopentenyl diphosphate ⇌ Dimethylallyl diphosphate in the cytosol. Isopentenyl-diphosphate D-isomerase (EC 5.3.3.2), encoded by WP_045742617.1 or WP_045747121.1.
- H+ + 1-hydroxy-2-methyl-2-(E)-butenyl 4-diphosphate + NADH → H2O + Isopentenyl diphosphate + NAD+ in the cytosol. 1-hydroxy-2-methyl-2-(E)-butenyl 4-diphosphate reductase (ipdp) (EC 1.17.1.2), encoded by WP_045741291.1 or WP_045746947.1.
- 1-deoxy-D-xylulose 5-phosphate + NAD+ + O-Phospho-4-hydroxy-L-threonine → CO2 + H+ + 2 H2O + NADH + Pyridoxine 5'-phosphate + Phosphate in the cytosol. Pyridoxine 5'-phosphate synthase, no gene assigned.
- O2 + Pyridoxine 5'-phosphate → Hydrogen peroxide + Pyridoxal 5'-phosphate in the cytosol. Pyridoxine 5'-phosphate oxidase (EC 1.4.3.5), encoded by WP_045740572.1.
- D-Alanine + Pyridoxal 5'-phosphate → Pyridoxamine 5'-phosphate + Pyruvate in the cytosol. D-alanine transaminase, encoded by WP_045745381.1 or WP_083449727.1.
- H2O + Pyridoxamine 5'-phosphate → Phosphate + Pyridoxamine in the cytosol. Hypothetical enyme (EC 3.1.3.74), encoded by WP_045741205.1.
- H2O + O2 + Pyridoxamine 5'-phosphate → Hydrogen peroxide + Ammonium + Pyridoxal 5'-phosphate in the cytosol. Pyridoxamine 5'-phosphate oxidase (EC 1.4.3.5), encoded by WP_045740572.1.
- L-Alanine + Pyridoxal 5'-phosphate → Pyridoxamine 5'-phosphate + Pyruvate in the cytosol. Alanine transaminase, encoded by WP_045745381.1 or WP_083449727.1.
- H2O + Pyridoxal 5'-phosphate → Phosphate + Pyridoxal in the cytosol. Pyridoxal 5-phosphate phosphatase (EC 3.1.3.74), encoded by WP_045739969.1 or WP_045741205.1 or WP_045744680.1 or WP_045744681.1.
- ATP + Pyridoxal → ADP + H+ + Pyridoxal 5'-phosphate in the cytosol. Pyridoxal kinase (EC 2.7.1.35), encoded by WP_045739969.1.
- H2O + Pyridoxine 5'-phosphate → Phosphate + Pyridoxine in the cytosol. Pyridoxine 5-phosphate phosphatase (EC 3.1.3.74), encoded by WP_045739969.1 or WP_045741205.1 or WP_045744681.1.
- ATP + L-Cysteine + 1-deoxy-D-xylulose 5-phosphate + L-Tyrosine → 4-Methyl-5-(2-phosphoethyl)-thiazole + L-Alanine + AMP + CO2 + H+ + H2O + Diphosphate + 4-Hydroxy-benzyl alcohol in the cytosol. Thiazole phosphate synthesis, encoded by WP_045745057.1 or WP_045745059.1.
- 2-Methyl-4-amino-5-hydroxymethylpyrimidine diphosphate + 4-Methyl-5-(2-phosphoethyl)-thiazole + H+ → Diphosphate + Thiamin monophosphate in the cytosol. Thiamine-phosphate diphosphorylase (EC 2.5.1.3), encoded by WP_045745061.1 or WP_052720859.1.
- ATP + Thiamin monophosphate → ADP + Thiamine diphosphate in the cytosol. Thiamine-phosphate kinase (EC 2.7.4.16), encoded by WP_045748134.1 or WP_083449165.1 or WP_083449168.1.
- H2O + Thiamine diphosphate → H+ + Phosphate + Thiamin monophosphate in the cytosol. Thiamin pyrophosphatase (EC 3.6.1.15), encoded by WP_045740548.1 or WP_045745578.1.
- 2 H2O + Thiamine diphosphate → H+ + 2 Phosphate + Thiamin in the cytosol. Acidphosphatase (EC 3.1.3.2), encoded by WP_045740123.1.
- ATP + Thiamin → ADP + H+ + Thiamin monophosphate in the cytosol. Thiamine kinase (EC 2.7.1.89), no gene assigned.
- 2-Demethylmenaquinone 8 + S-Adenosyl-L-methionine → S-Adenosyl-L-homocysteine + H+ + Menaquinone 8 in the cytosol. S-adenosylmethione:2-demethylmenaquinone methyltransferase, encoded by WP_045743502.1 or WP_045743616.1 or WP_045746325.1.
- 5-amino-1-(5-phospho-D-ribosyl)imidazole + H2O → 4-Amino-2-methyl-5-phosphomethylpyrimidine + 2 Formate + 4 H+ in the cytosol. 4-amino-2-methyl-5-phosphomethylpyrimidine synthetase, encoded by WP_083449311.1.
- 4-Amino-2-methyl-5-phosphomethylpyrimidine + ATP → 2-Methyl-4-amino-5-hydroxymethylpyrimidine diphosphate + ADP in the cytosol. Phosphomethylpyrimidine kinase (EC 2.7.4.7), encoded by WP_045745061.1.
- 2-Methyl-4-amino-5-hydroxymethylpyrimidine diphosphate + H2O → 4-Amino-2-methyl-5-phosphomethylpyrimidine + H+ + Phosphate in the cytosol. 2-Methyl-4-amino-5-hydroxymethylpyrimidine diphosphatase, encoded by WP_045740548.1 or WP_045744680.1 or WP_045745578.1.
- 5-amino-1-(5-phospho-D-ribosyl)imidazole + H2O + NAD+ → 4-Amino-2-methyl-5-phosphomethylpyrimidine + 2 Formate + 3 H+ + NADH in the cytosol. 4-amino-2-methyl-5-phosphomethylpyrimidine synthetase, encoded by WP_083449311.1.
- L-Aspartate + H+ → Beta-Alanine + CO2 in the cytosol. Aspartate 1-decarboxylase (EC 4.1.1.15), encoded by WP_045744065.1 or WP_052720519.1 or WP_083448858.1.
- Beta-Alanine + ATP + (R)-Pantoate → AMP + H+ + (R)-Pantothenate + Diphosphate in the cytosol. Pantothenate synthase (EC 6.3.2.1), encoded by WP_045744066.1.
- ATP + (R)-Pantothenate → D-4'-Phosphopantothenate + ADP + H+ in the cytosol. Pantothenate kinase (EC 2.7.1.33), encoded by WP_045744061.1.
- D-4'-Phosphopantothenate + CTP + L-Cysteine → N-((R)-4-Phosphopantothenoyl)-L-cysteine + CMP + H+ + Diphosphate in the cytosol. Phosphopantothenate-cysteine ligase (EC 6.3.2.5), encoded by WP_045743184.1 or WP_045743544.1 or WP_045746925.1.
- N-((R)-4-Phosphopantothenoyl)-L-cysteine + H+ → CO2 + Pantetheine 4'-phosphate in the cytosol. Phosphopantothenoylcysteine decarboxylase (EC 4.1.1.36), encoded by WP_045743184.1 or WP_045743544.1 or WP_045746925.1.
- ATP + H+ + Pantetheine 4'-phosphate → Dephospho-CoA + Diphosphate in the cytosol. Pantetheine-phosphate adenylyltransferase (EC 2.7.7.3), encoded by WP_045741396.1 or WP_045745474.1.
- ATP + Dephospho-CoA → ADP + CoA + H+ in the cytosol. Dephospho-CoA kinase (EC 2.7.1.24), encoded by WP_045741290.1.
- L-Aspartate + Fumarate → H+ + Iminoaspartate + Succinate in the cytosol. L-aspartate oxidase (EC 1.5.99), encoded by WP_045744063.1.
- Dihydroxyacetone phosphate + Iminoaspartate → 2 H2O + Phosphate + Quinolinate in the cytosol. Quinolinate synthase (EC 2.5.1.72), encoded by WP_045744572.1.
- 2 H+ + 5-Phospho-alpha-D-ribose 1-diphosphate + Quinolinate → CO2 + Nicotinate D-ribonucleotide + Diphosphate in the cytosol. Nicotinate-nucleotide diphosphorylase (carboxylating) (EC 2.4.2.19), encoded by WP_045744062.1.
- L-Cysteine + Dethiobiotin → L-Alanine + Biotin + 2 H+ in the cytosol. Biotin synthase (ala-L producing), encoded by WP_045743052.1.
- Dethiobiotin + 2 Sulfur ⇌ Biotin + Hydrogen sulfide in the cytosol. Biotin synthase (EC 2.8.1.6), encoded by WP_045743052.1.
- ATP + Cobinamide + H+ ⇌ Adenosyl cobinamide + Inorganic triphosphate in the cytosol. Cobinamide adenyltransferase (EC 2.5.1.17), encoded by WP_045745779.1.
- ATP + Cob(I)alamin + H+ ⇌ Adenosylcobalamin + Inorganic triphosphate in the cytosol. Cob(I)alamin adenosyltransferase (EC 2.5.1.17), encoded by WP_045745779.1.
- ATP + Cobinamide + H2O → Adenosyl cobinamide + Phosphate + Diphosphate in the cytosol. Cobinamide adenyltransferase, no gene assigned.
- ATP + Cob(I)alamin + H2O → Adenosylcobalamin + Phosphate + Diphosphate in the cytosol. Cob(I)alamin adenosyltransferase (EC 2.5.1.17), no gene assigned.
- D-Ribulose 5-phosphate → 3,4-dihydroxy-2-butanone 4-phosphate + Formate + H+ in the cytosol. 3,4-Dihydroxy-2-butanone-4-phosphate synthase (EC 4.1.99.12), encoded by WP_045739663.1 or WP_045743500.1 or WP_045748224.1.
- 4-(1-D-Ribitylamino)-5-aminouracil + 3,4-dihydroxy-2-butanone 4-phosphate → 6,7-Dimethyl-8-(1-D-ribityl)lumazine + 2 H2O + Phosphate in the cytosol. Riboflavin synthase (EC 2.5.1.78), encoded by WP_045743173.1 and WP_045743174.1.
- 2 6,7-Dimethyl-8-(1-D-ribityl)lumazine → 4-(1-D-Ribitylamino)-5-aminouracil + Riboflavin in the cytosol. Riboflavin synthase (EC 2.5.1.9), encoded by WP_045743173.1 and WP_045743174.1.
- ATP + Riboflavin → ADP + FMN + H+ in the cytosol. Riboflavin kinase (EC 2.7.1.26), encoded by WP_045741480.1 or WP_045742054.1.
- ATP + FMN + H+ → FAD + Diphosphate in the cytosol. FMN adenylyltransferase (EC 2.7.7.2), encoded by WP_045741480.1.
- FMN + H+ + NADH → Reduced FMN + NAD+ in the cytosol. FMN reductase (EC 1.5.1.42), encoded by WP_045744754.1 or WP_045745495.1 or WP_045748167.1 or WP_083449171.1.
- FMN + H+ + NADPH → Reduced FMN + NADP+ in the cytosol. FMN reductase (EC 1.5.1.39), encoded by WP_045744754.1 or WP_045745495.1 or WP_045748167.1.
- D-Erythrose 4-phosphate + H2O + NAD+ ⇌ 4-Phospho-D-erythronate + 2 H+ + NADH in the cytosol. Erythrose 4-phosphate dehydrogenase (EC 1.2.1.72), encoded by WP_045745850.1.
- 4-Phospho-D-erythronate + NAD+ ⇌ H+ + NADH + 2-Oxo-3-hydroxy-4-phosphobutanoate in the cytosol. Erythronate 4-phosphate (4per) dehydrogenase (EC 1.1.1.290), encoded by WP_083449611.1.
- L-Glutamate + 2-Oxo-3-hydroxy-4-phosphobutanoate ⇌ 2-Oxoglutarate + O-Phospho-4-hydroxy-L-threonine in the cytosol. O-Phospho-4-hydroxy-L-threonine:2-oxoglutarate aminotransferase (EC 2.6.1.52), encoded by WP_045740570.1.
- 2-Oxoglutarate + H+ + Isochorismate → 2-succinyl-5-enolpyruvyl-6-hydroxy-3-cyclohexene-1-carboxylate + CO2 in the cytosol. 2-succinyl-5-enolpyruvyl-6-hydroxy-3-cyclohexene-1-carboxylate synthase (EC 2.2.1.9), no gene assigned.
- 2-succinyl-5-enolpyruvyl-6-hydroxy-3-cyclohexene-1-carboxylate → 2-Succinyl-6-hydroxy-2,4-cyclohexadiene-1-carboxylate + Pyruvate in the cytosol. 2-succinyl-6-hydroxy-2,4-cyclohexadiene 1-carboxylate synthase (EC 4.2.99.20), encoded by WP_045744888.1.
- 2-Succinyl-6-hydroxy-2,4-cyclohexadiene-1-carboxylate → H2O + O-Succinylbenzoate in the cytosol. O-succinylbenzoate-CoA synthase (EC 4.2.1.113), encoded by WP_045747195.1.
- ATP + CoA + O-Succinylbenzoate → AMP + Diphosphate + O-Succinylbenzoyl-CoA in the cytosol. O-succinylbenzoate-CoA ligase (EC 6.2.1.26), encoded by WP_045744177.1.
- H2O + O-Phospho-4-hydroxy-L-threonine → 4-Hydroxy-L-threonine + Phosphate in the cytosol. 4-Hydroxy-L-threonine synthase (EC 4.2.3.1), encoded by WP_045748015.1 or WP_083449176.1.
- 4-Hydroxy-L-threonine + ATP → ADP + H+ + O-Phospho-4-hydroxy-L-threonine in the cytosol. 4-Hydroxy-L-threonine kinase (EC 2.7.1), no gene assigned.
- FAD + H+ + NADH → FADH2 + NAD+ in the cytosol. FAD reductase (EC 1.5.1.45), encoded by WP_045745300.1 or WP_045748167.1.
- FADH2 + 2 Fe3+ → FAD + 2 Fe2+ + 2 H+ in the cytosol. Fe(III) reduction, encoded by WP_045748167.1.
- Fe2+ + Protoporphyrin → 2 H+ + Protoheme in the cytosol. Ferrochelatase (EC 4.99.1.1), encoded by WP_045741206.1.
- Fe2+ + Sirohydrochlorin → 3 H+ + Siroheme in the cytosol. Sirohydrochlorin ferrochelatase (EC 4.99.1.4), encoded by WP_045745175.1.
- ATP + GDP → AMP + H+ + Guanosine 3',5'-bis(diphosphate) in the cytosol. GDP diphosphokinase (EC 2.7.6.5), no gene assigned.
- H2O + Guanosine 3',5'-bis(diphosphate) → GDP + Diphosphate in the cytosol. Guanosine-3',5'-bis(diphosphate) 3'-diphosphatase (EC 3.1.7.2), encoded by WP_045747679.1.
- ATP + L-Cysteine + L-Glutamate → ADP + Gamma-L-Glutamyl-L-cysteine + H+ + Phosphate in the cytosol. Gamma-glutamylcysteine synthetase (EC 6.3.2.2), encoded by WP_045743152.1 or WP_045745220.1.
- ATP + Gamma-L-Glutamyl-L-cysteine + Glycine → ADP + Reduced glutathione + H+ + Phosphate in the cytosol. Glutathione synthetase (EC 6.3.2.3), no gene assigned.
- Formaldehyde + Reduced glutathione ⇌ Hydroxymethylglutathione in the cytosol. Formaldehyde glutathione ligase (spontaneous) (EC 4.4.1.22), spontaneous (no gene).
- Hydroxymethylglutathione + NAD+ ⇌ S-Formylglutathione + H+ + NADH in the cytosol. Formaldehyde dehydrogenase (EC 1.1.1, 1.1.1.284), encoded by WP_045746083.1.
- S-Formylglutathione + H2O → Formate + Reduced glutathione + H+ in the cytosol. S-Formylglutathione hydralase (EC 3.1.2.12), encoded by WP_045742066.1.
- Oxidized glutathione + H+ + NADPH ⇌ 2 Reduced glutathione + NADP+ in the cytosol. Glutathione oxidoreductase (EC 1.8.1.7), no gene assigned.
- Reduced glutathione + H2O → Cys-Gly + L-Glutamate in the periplasm. Glutathione hydralase (periplasmic) (EC 3.4.19, 3.4.19.13), encoded by WP_045745220.1 or WP_083449613.1.
- GTP + H2O → 2-Amino-4-hydroxy-6-(erythro-1,2,3-trihydroxypropyl)dihydropteridine triphosphate + Formate + H+ in the cytosol. GTP cyclohydrolase I (EC 3.5.4.16), encoded by WP_045744084.1.
- 2-Amino-4-hydroxy-6-(erythro-1,2,3-trihydroxypropyl)dihydropteridine triphosphate + H2O → Dihydroneopterin monophosphate + H+ + Diphosphate in the cytosol. Dihydroneopterin triphosphate pyrophosphatase (EC 3.6.1.67), encoded by WP_045739990.1 or WP_045740428.1 or WP_045745578.1 or WP_045746216.1 or WP_045747782.1 or WP_083449232.1.
- Dihydroneopterin monophosphate + H2O → Dihydroneopterin + Phosphate in the cytosol. Dihydroneopterin monophosphate dephosphorylase (EC 3.6.1.-), encoded by WP_045740315.1 or WP_045740428.1 or WP_045744100.1 or WP_045746216.1.
- Dihydroneopterin ⇌ 6-hydroxymethyl dihydropterin + Glycolaldehyde in the cytosol. Dihydroneopterin aldolase reversible (EC 4.1.2.25), encoded by WP_045744074.1.
- 6-hydroxymethyl dihydropterin + ATP → 6-hydroxymethyl-dihydropterin pyrophosphate + AMP + H+ in the cytosol. 6-hydroxymethyl-dihydropterin pyrophosphokinase (EC 2.7.6.3), no gene assigned.
- GTP + 3 H2O → 2,5-Diamino-6-(ribosylamino)-4-(3H)-pyrimidinone 5'-phosphate + Formate + 2 H+ + Diphosphate in the cytosol. GTP cyclohydrolase II (25drapp) (EC 3.5.4.25), encoded by WP_045739663.1 or WP_045748224.1.
- 2,5-Diamino-6-(ribosylamino)-4-(3H)-pyrimidinone 5'-phosphate + H+ + H2O → 5-Amino-6-(5'-phosphoribosylamino)uracil + Ammonium in the cytosol. Diaminohydroxyphosphoribosylaminopryrimidine deaminase (25drapp) (EC 3.5.4.26), encoded by WP_045743175.1.
- 5-Amino-6-(5'-phosphoribosylamino)uracil + H+ + NADPH → 5-Amino-6-(5'-phosphoribitylamino)uracil + NADP+ in the cytosol. 5-amino-6-(5-phosphoribosylamino)uracil reductase (EC 1.1.1.193), encoded by WP_045743175.1 or WP_083448707.1 or WP_083449079.1.
- 5-Amino-6-(5'-phosphoribitylamino)uracil + H2O → 4-(1-D-Ribitylamino)-5-aminouracil + Phosphate in the cytosol. Pyrimidine phosphatase (EC 3.1.3.-), no gene assigned.
- ATP + GTP → AMP + Guanosine 3'-diphosphate 5'-triphosphate + H+ in the cytosol. GTP diphosphokinase (EC 2.7.6.5), encoded by WP_045746213.1 or WP_052720899.1.
- Guanosine 3'-diphosphate 5'-triphosphate + H2O → GTP + Diphosphate in the cytosol. Guanosine 3'-diphosphate 5'-triphosphate 3'-diphosphatase (EC 3.1.7.2), encoded by WP_045747679.1.
- 4-Amino-5-hydroxymethyl-2-methylpyrimidine + ATP → 4-Amino-2-methyl-5-phosphomethylpyrimidine + ADP + H+ in the cytosol. Hydroxymethylpyrimidine kinase (ATP) (EC 2.7.1.49), encoded by WP_045745061.1.
- Chorismate ⇌ Isochorismate in the cytosol. Isochorismate synthase (EC 5.4.4.2), encoded by WP_045748427.1.
- H2O + Isochorismate → 2,3-Dihydro-2,3-dihydroxybenzoate + Pyruvate in the cytosol. Isochorismatase (EC 3.3.2.1), no gene assigned.
- 2,3-Dihydro-2,3-dihydroxybenzoate + NAD+ ⇌ 2,3-Dihydroxybenzoate + H+ + NADH in the cytosol. 2,3-dihydro-2,3-dihydroxybenzoate dehydrogenase (EC 1.3.1.28), encoded by WP_045739804.1 or WP_045746654.1 or WP_045746655.1 or WP_052720580.1.
- 2,3-Dihydroxybenzoate + ATP + H+ → (2,3-Dihydroxybenzoyl)adenylate + Diphosphate in the cytosol. 2,3-dihydroxybenzoate adenylate synthase (EC 2.7.7.58), encoded by WP_045740322.1.
- 3 (2,3-Dihydroxybenzoyl)adenylate + 3 L-seryl-AMP → 6 AMP + Enterochelin + 9 H+ in the cytosol. Enterochelin synthase, encoded by WP_045742874.1 or WP_045747593.1.
- 2,3-Dihydroxybenzoate + ATP → (2,3-Dihydroxybenzoyl)adenylate + Diphosphate in the cytosol. 2,3-dihydroxybenzoate adenylate synthase (EC 2.7.7.58), encoded by WP_045740322.1.
- 3-Methyl-2-oxobutanoate + H2O + 5,10-Methylenetetrahydrofolate → 2-Dehydropantoate + 5,6,7,8-Tetrahydrofolate in the cytosol. 3-methyl-2-oxobutanoate hydroxymethyltransferase (EC 2.1.2.11), encoded by WP_045743505.1.
- 2-Dehydropantoate + H+ + NADPH → NADP+ + (R)-Pantoate in the cytosol. 2-dehydropantoate 2-reductase (EC 1.1.1.169), encoded by WP_045747539.1.
- H2O + NAD+ → AMP + 2 H+ + NMN in the cytosol. NAD diphosphatase (EC 3.6.1.9), encoded by WP_045742471.1 or WP_083448743.1.
- ATP + H+ + NMN → NAD+ + Diphosphate in the cytosol. Nicotinamide-nucleotide adenylyltransferase (EC 2.7.7.18), encoded by WP_045740589.1.
- ATP + NAD+ → ADP + H+ + NADP+ in the cytosol. NAD kinase (EC 2.7.1.23), encoded by WP_045742220.1.
- H2O + NAD+ → ADPribose + H+ + Nicotinamide in the cytosol. NAD nucleosidase (EC 3.5.1.-), no gene assigned.
- H2O + Nicotinamide → Nicotinate + Ammonium in the cytosol. Nicotinamidase (EC 3.5.1.19), encoded by WP_045745303.1 or WP_045746327.1 or WP_045748264.1 or WP_052721013.1.
- ATP + H2O + Nicotinate + 5-Phospho-alpha-D-ribose 1-diphosphate → ADP + Nicotinate D-ribonucleotide + Phosphate + Diphosphate in the cytosol. Nicotinic acid mononucleotide pyrophosphorylase (EC 6.3.4.21), encoded by WP_083449740.1.
- ATP + Deamino-NAD+ + Ammonium → AMP + H+ + NAD+ + Diphosphate in the cytosol. NAD synthase (nh3) (EC 6.3.1.5), encoded by WP_045743506.1.
- ATP + N Ribosylnicotinamide C11H15N2O5 → ADP + H+ + NMN in the cytosol. Ribosylnicotinamide kinase (EC 2.7.1.22), encoded by WP_045740589.1 or WP_045745160.1.
- ATP + H+ + L-Serine ⇌ Diphosphate + L-seryl-AMP in the cytosol. (L-seryl)adenylate synthase, encoded by WP_045743822.1.
- Coproporphyrinogen III + 2 H+ + O2 → 2 CO2 + 2 H2O + Protoporphyrinogen IX in the cytosol. Coproporphyrinogen oxidase (O2 required) (EC 1.3.3.3), encoded by WP_045743390.1 or WP_045748090.1.
- 1.5 O2 + Protoporphyrinogen IX → 3 H2O + Protoporphyrin in the cytosol. Protoporphyrinogen oxidase (aerobic) (EC 1.3.3.4), encoded by WP_045743073.1 or WP_045747631.1 or WP_083449015.1.
- L-Glutamate 1-semialdehyde ⇌ 5-Amino-4-oxopentanoate in the cytosol. Glutamate-1-semialdehyde aminotransferase (EC 5.4.3.8), encoded by WP_045740448.1 or WP_045747621.1.
- 2 5-Amino-4-oxopentanoate → H+ + 2 H2O + Porphobilinogen in the cytosol. Porphobilinogen synthase (EC 4.2.1.24), encoded by WP_045740224.1.
- H2O + 4 Porphobilinogen → Hydroxymethylbilane + 4 Ammonium in the cytosol. Hydroxymethylbilane synthase (EC 4.3.1.8), encoded by WP_045740120.1 or WP_045744994.1.
- Hydroxymethylbilane → H2O + Uroporphyrinogen III in the cytosol. Uroporphyrinogen-III synthase (EC 4.2.1.75), encoded by WP_045740119.1 or WP_045747870.1.
- 2 S-Adenosyl-L-methionine + Uroporphyrinogen III → 2 S-Adenosyl-L-homocysteine + Dihydrosirohydrochlorin + H+ in the cytosol. Uroporphyrinogen methyltransferase (EC 2.1.1.107), encoded by WP_045745175.1 or WP_045747870.1.
- Dihydrosirohydrochlorin + NAD+ → H+ + NADH + Sirohydrochlorin in the cytosol. Sirohydrochlorin dehydrogenase (NAD) (EC 1.3.1.76), encoded by WP_045745175.1.
- Dihydrosirohydrochlorin + NAD+ → H+ + NADH + Sirohydrochlorin 2 in the cytosol. SHCHD3, encoded by WP_045745175.1.
- 4 H+ + Uroporphyrinogen III → 4 CO2 + Coproporphyrinogen III in the cytosol. Uroporphyrinogen decarboxylase (uroporphyrinogen III) (EC 4.1.1.37), encoded by WP_083449075.1.
- L-Glutamyl-tRNA(Glu) + H+ + NADPH → L-Glutamate 1-semialdehyde + NADP+ + TRNA (Glu) in the cytosol. Glutamyl-tRNA reductase (EC 1.2.1.70), encoded by WP_045740121.1.
- ATP + L-Glutamate + TRNA (Glu) → AMP + L-Glutamyl-tRNA(Glu) + Diphosphate in the cytosol. Glutamyl-tRNA synthetase (EC 6.1.1.24), encoded by WP_083449126.1.

Subsystem: Cofactor and Prosthetic Group Biosynthesis